DUMP biosynthesis in Hufsiella ginkgonis

Class: Pyrimidine metabolism. Proteins placed by automatic annotation (unreviewed entries).

Sub-pathway: dUMP from dCTP (dUTP route)
Step 2 of 2: dUTP diphosphatase (EC 3.6.1.23). Genes: dut (GS398_21760, A0A7K1Y4A1)
  dUTP + H2O = dUMP + diphosphate + H(+) [RHEA:10248]
